A KEGG organism pathway
Organism: Mycolicibacterium aurum (Prokaryotes > Bacteria > Actinomycetota > Mycolicibacterium)
Derived from the reference map by orthology, which does not show that the pathway is active here.

Interactions and regulation (reference wiring, genes placed by orthology):
  Key: -> activation, -| inhibition, => induced expression, =| repressed expression, --- binding, -+- dissociation, ..> indirect effect, -/- lost interaction, ... state change.
  ybbD -| blaI_1 (indirect effect)
  blaI_1 =| blaF
  blaF -| beta-Lactam antibiotics
  beta-Lactam antibiotics -| penA
  beta-Lactam antibiotics -> NCTC10437_02986 [blaR1]
  NCTC10437_02986 [blaR1] -| blaI_1

Genes:
  ybbD (NCTC10437_00260): beta-glucosidase-like glycosyl hydrolase [K01207; EC 3.2.1.52]
  blaI_1 (NCTC10437_02985): BlaI family transcriptional regulator, penicillinase repressor [K02171]
  NCTC10437_02986: peptidase M48, Ste24p [K02172]
  penA (NCTC10437_03416): peptidoglycan glycosyltransferase [K03587; EC 3.4.16.4]
  blaF (NCTC10437_02205): beta-lactamase [K17836; EC 3.5.2.6]

Name of this pathway: beta-Lactam resistance - Mycolicibacterium aurum
KEGG pathway mauu01501
Class: Human Diseases > Drug resistance: antimicrobial

The beta-lactam antibiotics are the most widely used group of antibiotics, which exert their effect by interfering with the structural crosslinking of peptidoglycans in bacterial cell walls. Over the past decades, a rapid increase in the number of beta-lactam-resistant clinical isolates is observed. Bacterial resistance to beta-lactam antibiotics can be achieved by any of the following strategies: producing inactivating enzymes called beta-lactamases, altering the beta-lactam targets of penicillin-binding proteins (PBPs), reducing transport of beta-lactams into the periplasmic space via changes in porins, and using the mechanisms for exclusion of beta-lactams by way of efflux pumps. Resistance may result from intrinsic properties of organisms, through gene mutations, and through plasmid- and transposon-specified genes.

Modules complete in this genome:
  beta-Lactam resistance, Bla system (M00627)
